Pathway: Plant-pathogen interaction - Vigna unguiculata (cowpea)
KEGG pathway vun04626
Organism: Vigna unguiculata (cowpea) (Eukaryotes > Plants > Eudicots > Pea family)
Genes are placed on KEGG's reference pathway by orthology. The organism may not use every step.
Class: Organismal Systems > Environmental adaptation

Plants lack animal-like adaptive immunity mechanisms, and therefore have evolved a specific system with multiple layers against invading pathogens. The primary response includes the perception of pathogens by cell-surface pattern-recognition receptors (PRRs) and is referred to as PAMP-triggered immunity (PTI). Activation of FLS2 and EFR triggers MAPK signaling pathway that activates defense genes for antimictobial compounds. The increase in the cytosolic Ca2+ concentration is also a regulator for production of reactive oxygen species and localized programmed cell death/hypersensitive response. The secondary response is called effector-triggered immunity (ETI). Pathogens can acquire the ability to suppress PTI by directly injecting effector proteins into the plant cell through secretion systems. In addition, pathogens can manipulate plant hormone signaling pathways to evade host immune responses using coronatine toxin. Some plants possess specific intracellular surveillance proteins (R proteins) to monitor the presence of pathogen virulence proteins. This ETI occurs with localized programmed cell death to arrest pathogen growth, resulting in cultivar-specific disease resistance.

Interactions and regulation (reference wiring, genes placed by orthology):
  Calcium cation activates CPK24 group (CPK24, CPK32, CPK13, 114163175 [CPK], 114163387 [CPK], 114163895 [CPK], 114167087 [CPK], 114167343 [CPK], 114168588 [CPK], 114173648 [CPK], 114173815 [CPK], 114174884 [CPK], 114177753 [CPK], 114178331 [CPK], 114178371 [CPK], 114178467 [CPK], 114179042 [CPK], 114179601 [CPK], 114183168 [CPK], 114187639 [CPK], 114190005 [CPK], 114190006 [CPK], 114190129 [CPK], 114190561 [CPK], 114190594 [CPK], 114191478 [CPK], 114191548 [CPK], 114191812 [CPK], 114193545 [CPK], 114194320 [CPK], 114194606 [CPK], 114194712 [CPK], 114195220 [CPK]) and RBOHA group (RBOHA, 114162234 [RBOH], 114162979 [RBOH], 114168957 [RBOH], 114176522 [RBOH]).
  CPK24 group activates RBOHA group by phosphorylation.

Genes:
  114163175: calcium-dependent protein kinase SK5-like [K13412; EC 2.7.11.1]
  114163387: calcium-dependent protein kinase 10-like [K13412; EC 2.7.11.1]
  114163895: CDPK-related kinase 6-like [K13412; EC 2.7.11.1]
  114167087: CDPK-related kinase 3 [K13412; EC 2.7.11.1]
  114167343: CDPK-related kinase 5-like [K13412; EC 2.7.11.1]
  114168588: calcium and calcium/calmodulin-dependent serine/threonine-protein kinase [K13412; EC 2.7.11.1]
  CPK24 (114169144): calcium-dependent protein kinase 24 [K13412; EC 2.7.11.1]
  114173648: calcium-dependent protein kinase 28-like [K13412; EC 2.7.11.1]
  114173815: calcium-dependent protein kinase 3-like [K13412; EC 2.7.11.1]
  114174884: CDPK-related kinase 5-like [K13412; EC 2.7.11.1]
  114177753: calcium-dependent protein kinase SK5 isoform X1 [K13412; EC 2.7.11.1]
  114178331: calcium-dependent protein kinase 2-like [K13412; EC 2.7.11.1]
  114178371: calcium-dependent protein kinase 28-like [K13412; EC 2.7.11.1]
  114178467: calcium-dependent protein kinase 1-like [K13412; EC 2.7.11.1]
  114179042: CDPK-related kinase 5-like [K13412; EC 2.7.11.1]
  114179601: calcium-dependent protein kinase 10-like isoform X1 [K13412; EC 2.7.11.1]
  114183168: CDPK-related kinase 7-like isoform X1 [K13412; EC 2.7.11.1]
  CPK32 (114183452): calcium-dependent protein kinase 32 [K13412; EC 2.7.11.1]
  CPK13 (114185128): calcium-dependent protein kinase 13 [K13412; EC 2.7.11.1]
  114187639: calcium-dependent protein kinase 34-like [K13412; EC 2.7.11.1]
  114190005: calcium-dependent protein kinase 11-like [K13412; EC 2.7.11.1]
  114190006: calcium-dependent protein kinase 4-like [K13412; EC 2.7.11.1]
  114190129: calcium-dependent protein kinase 11-like [K13412; EC 2.7.11.1]
  114190561: calcium-dependent protein kinase 20-like [K13412; EC 2.7.11.1]
  114190594: calcium-dependent protein kinase 26-like [K13412; EC 2.7.11.1]
  114191478: calcium-dependent protein kinase 1-like [K13412; EC 2.7.11.1]
  114191548: CDPK-related kinase 7-like isoform X1 [K13412; EC 2.7.11.1]
  114191812: calcium-dependent protein kinase 20-like [K13412; EC 2.7.11.1]
  114193545: calcium-dependent protein kinase 29-like isoform X1 [K13412; EC 2.7.11.1]
  114194320: calcium-dependent protein kinase 29-like isoform X1 [K13412; EC 2.7.11.1]
  114194606: calcium-dependent protein kinase 2-like [K13412; EC 2.7.11.1]
  114194712: calcium-dependent protein kinase 26 [K13412; EC 2.7.11.1]
  114195220: calcium-dependent protein kinase 34 isoform X1 [K13412; EC 2.7.11.1]
  114162234: respiratory burst oxidase homolog protein E isoform X1 [K13447; EC 1.6.3.-, 1.11.1.-]
  114162979: respiratory burst oxidase homolog protein C-like isoform X1 [K13447; EC 1.6.3.-, 1.11.1.-]
  114168957: respiratory burst oxidase homolog protein A-like [K13447; EC 1.6.3.-, 1.11.1.-]
  114176522: respiratory burst oxidase homolog protein A-like [K13447; EC 1.6.3.-, 1.11.1.-]
  RBOHA (114177626): respiratory burst oxidase homolog protein [K13447; EC 1.6.3.-, 1.11.1.-]

Compounds on the reference map, across all species:
Hydrogen peroxide; Calcium cation; Nitric oxide; Superoxide; Hydroxyl radical

Related pathways:
  Endocytosis
